Chorismate biosynthesis in Polynucleobacter asymbioticus QLW-P1DMWA-1

Class: Metabolic intermediate biosynthesis. Proteins placed by automatic annotation (unreviewed entries).

Sub-pathway: chorismate from D-erythrose 4-phosphate and phosphoenolpyruvate
Step 1 of 7: 3-deoxy-7-phosphoheptulonate synthase (EC 2.5.1.54). Genes: Pnuc_1779 (A4SZS8)
  D-erythrose 4-phosphate + phosphoenolpyruvate + H2O = 7-phospho-2-dehydro-3-deoxy-D-arabino-heptonate + phosphate [RHEA:14717]
Step 2 of 7: 3-dehydroquinate synthase (EC 4.2.3.4). Genes: aroB (Pnuc_0088, A4SUZ6)
  7-phospho-2-dehydro-3-deoxy-D-arabino-heptonate = 3-dehydroquinate + phosphate [RHEA:21968]
Step 4 of 7: shikimate dehydrogenase (NADP(+)) (EC 1.1.1.25). Genes: aroE (Pnuc_0217, A4SVC4)
  shikimate + NADP(+) = 3-dehydroshikimate + NADPH + H(+) [RHEA:17737]
Step 5 of 7: shikimate kinase (EC 2.7.1.71). Genes: aroK (Pnuc_0089, A4SUZ7)
  shikimate + ATP = 3-phosphoshikimate + ADP + H(+) [RHEA:13121]
Step 6 of 7: 3-phosphoshikimate 1-carboxyvinyltransferase (EC 2.5.1.19). Genes: aroA (Pnuc_0498, A4SW54)
  3-phosphoshikimate + phosphoenolpyruvate = 5-O-(1-carboxyvinyl)-3-phosphoshikimate + phosphate [RHEA:21256]
